Glycine biosynthesis in Novosphingobium pentaromativorans US6-1

Class: Amino-acid biosynthesis. Proteins placed by automatic annotation (unreviewed entries).

Sub-pathway: glycine from L-serine
Step 1 of 1: glycine hydroxymethyltransferase (EC 2.1.2.1). Genes: glyA (NSU_0041, G6E6S0)
  (6R)-5,10-methylene-5,6,7,8-tetrahydrofolate + glycine + H2O = (6S)-5,6,7,8-tetrahydrofolate + L-serine [RHEA:15481]
